Organism: Trochodendron aralioides
Source: MapMan bin assignment (PLAZA 5.0)

Genes assigned to this bin (3):
- TAR633G0750
- TAR365G0248
- TAR362G0305

MapMan bin: Photosynthesis > photorespiration > glycine decarboxylase complex > dihydrolipoyl dehydrogenase component L-protein
Identifier: 1.3.4.3
Parent bin: Photosynthesis > photorespiration > glycine decarboxylase complex
